Photosystem II in Palleronia LCG004

Genome GCF_032931615.1 (Alphaproteobacteria); 1 of 26 orthologous groups present.

- PsbD, Photosystem II reaction center D2, PsbD (COG5719): RVY76_RS13970 (WP_317374789.1, 276 aa), RVY76_RS13975 (WP_317374790.1, 327 aa)
Not found in this genome: PsbA (COG5716), PsbB (COG5717), PsbC (COG5718), PsbE (COG5720), PsbF (COG5721), PsbH (COG5722), PsbI (COG5723), PsbJ (COG5724), PsbK (COG5725), PsbL (COG5726), PsbM (COG5727), PsbN (COG5728), PsbO (COG5729), PsbP (COG5730), PsbT (COG5731), PsbW (COG5732), PsbX (COG5733), PsbY (COG5734), PsbZ (COG5735), Psb27 (COG5736), PsbU (COG5737), PsbV (COG5738), PsbQ (COG5739), THF1 (COG5740), Ycf12 (COG5741)
